Organism: Frankia alni ACN14a. Proteins placed by automatic annotation (unreviewed entries).

Sub-pathway: D-ribulose 5-phosphate from D-glucose 6-phosphate (oxidative stage)
Step 1 of 3: glucose-6-phosphate dehydrogenase (NADP(+)) (EC 1.1.1.49); glucose-6-phosphate dehydrogenase [NAD(P)(+)] (EC 1.1.1.363). Genes: zwf (FRAAL4576, Q0RH17)
  D-glucose 6-phosphate + NADP(+) = 6-phospho-D-glucono-1,5-lactone + NADPH + H(+) [RHEA:15841]
Step 2 of 3: 6-phosphogluconolactonase (EC 3.1.1.31). Genes: devB (FRAAL4578, Q0RH15)
  6-phospho-D-glucono-1,5-lactone + H2O = 6-phospho-D-gluconate + H(+) [RHEA:12556]

Pathway: pentose phosphate pathway (carbohydrate degradation) in Frankia alni ACN14a.
